Organism: Nannochloropsis salina CCMP1776. Proteins placed by automatic annotation (unreviewed entries).

Member: long-chain-acyl-CoA dehydrogenase (EC 1.3.8.8); medium-chain acyl-CoA dehydrogenase (EC 1.3.8.7). Genes: NSK_004235 (A0A4D9D051)
  a long-chain 2,3-saturated fatty acyl-CoA + oxidized [electron-transfer flavoprotein] + H(+) = a long-chain (2E)-enoyl-CoA + reduced [electron-transfer flavoprotein] [RHEA:17721]
  a medium-chain 2,3-saturated fatty acyl-CoA + oxidized [electron-transfer flavoprotein] + H(+) = a medium-chain (2E)-enoyl-CoA + reduced [electron-transfer flavoprotein] [RHEA:14477]
Other members. Genes: NSK_004399 (A0A4D9D0K4), NSK_002703 (A0A4D9D7A1)

Pathway: fatty acid beta-oxidation (lipid metabolism) in Nannochloropsis salina CCMP1776.
